RNA processing > organelle machinery > RNA modification > C-to-U RNA editing > PPR-type RNA editing factor activities > RNA editing factor (GRS1/EMP9)
Hordeum vulgare, MapMan bin assignment (PLAZA 5.0)

Identifier: 16.11.3.3.4.37
Parent bin: RNA processing > organelle machinery > RNA modification > C-to-U RNA editing > PPR-type RNA editing factor activities

Genes assigned to this bin (1):
- Horvu_MOREX_2H01G132600
